# Naphthalene degradation - Streptococcus pneumoniae INV200 (serotype 14)
KEGG pathway snv00626
Organism: Streptococcus pneumoniae INV200 (serotype 14) (Prokaryotes > Bacteria > Bacilli > Streptococcus)
Projected from a reference pathway through KEGG orthologs, so not all of it need apply to this organism.
Class: Metabolism > Xenobiotics biodegradation and metabolism

[Reactions]
- 1-Hydroxymethylnaphthalene => 1-Naphthaldehyde. 1-Hydroxymethylnaphthalene + NAD+ <=> 1-Naphthaldehyde + NADH + H+ (R06917, EC 1.1.1.1). Catalysed by acetaldehyde dehydrogenase / alcohol dehydrogenase: adhE (SPNINV200_18380); alcohol dehydrogenase, propanol-preferring: adhP (SPNINV200_02670).
- (2-Naphthyl)methanol => 2-Naphthaldehyde. (2-Naphthyl)methanol + NAD+ <=> 2-Naphthaldehyde + NADH + H+ (R06927, EC 1.1.1.1). Catalysed by acetaldehyde dehydrogenase / alcohol dehydrogenase: adhE; alcohol dehydrogenase, propanol-preferring: adhP.

[Compounds on the reference map, across all species]
Catechol; Succinyl-CoA; 2,5-Dihydroxybenzoate; Salicylate; Naphthalene; (2-Naphthyl)methanol; 2,3-Dihydroxytoluene; Naphthalene-1,2-diol; 1-Hydroxy-2-naphthoate; cis-1,2-Dihydronaphthalene-1,2-diol; Salicylaldehyde; trans-o-Hydroxybenzylidenepyruvate; 2-Hydroxychromene-2-carboxylate; 4-Methylcatechol; 1-Methylnaphthalene; cis-1,2-Dihydroxy-1,2-dihydro-8-methylnaphthalene; 1,2-Dihydroxy-8-methylnaphthalene; 2-Hydroxy-8-methylchromene-2-carboxylate; 2-Hydroxy-3-methylbenzalpyruvate; 3-Methylsalicylaldehyde; 3-Methylsalicylate; 1-Hydroxymethylnaphthalene; 1-Naphthaldehyde; 1-Naphthoic acid; cis-1,2-Dihydroxy-1,2-dihydro-8-carboxynaphthalene; 1,2-Dihydroxy-8-carboxynaphthalene; 2-Carboxy-2-hydroxy-8-carboxychromene; 2-Hydroxy-3-carboxybenzalpyruvate; 3-Formylsalicylic acid; 2-Hydroxyisophthalic acid; 2-Methylnaphthalene; 2-Naphthaldehyde; 4-Formylsalicylic acid; 2-Naphthoic acid; cis-1,2-Dihydroxy-1,2-dihydro-7-methylnaphthalene; 4-Methylsalicylate; cis-1,2-Dihydroxy-1,2-dihydro-7-hydroxymethylnaphthalene; 1,2-Dihydroxy-7-hydroxymethylnaphthalene; 2-Hydroxy-7-hydroxymethylchromene-2-carboxylate; 2-Hydroxy-4-hydroxymethylbenzalpyruvate; 4-Hydroxymethylsalicylaldehyde; 4-Hydroxymethylsalicylate; 4-Hydroxymethylcatechol; 5,6,7,8-Tetrahydro-2-naphthoic acid; cis-2-Carboxycyclohexyl-acetic acid; Decahydro-2-naphthoic acid; Tetralin; 2-Naphtylmethylsuccinic acid; Naphthyl-2-methyl-succinyl-CoA; Naphthyl-2-methylene-succinyl-CoA; Naphthyl-2-hydroxymethyl-succinyl CoA; Naphthyl-2-oxomethyl-succinyl-CoA; 2-Naphthoyl-CoA; 1,6-Naphthalenedisulfonic acid; 2,6-Naphthalenedisulfonic acid; 1,2-Dihydroxynaphthalene-6-sulfonate; (Z)-4-(2-Hydroxy-5-sulfonatophenyl)-2-oxo-3-butenoate; 5-Sulfosalicylate; 1-Naphthalenesulfonic acid; 2-Naphthalenesulfonic acid

[Related pathways]
- Benzoate degradation; Xylene degradation
